Organism: Capsicum annuum
Source: MapMan bin assignment (PLAZA 5.0)

Genes assigned to this bin (3):
- CAN.G1489.11
- CAN.G225.13
- CAN.G625.64

MapMan bin: Chromatin organisation > histone chaperone activities > histone chaperone (ASF1)
Identifier: 12.2.4
Parent bin: Chromatin organisation > histone chaperone activities
